L-lysine biosynthesis via DAP pathway in Sulfuricaulis limicola

Class: Amino-acid biosynthesis. Proteins placed by automatic annotation (unreviewed entries).

Sub-pathway: (S)-tetrahydrodipicolinate from L-aspartate
Step 1 of 4: aspartate kinase (EC 2.7.2.4). Genes: SCL_1736 (A0A1B4XGZ0)
  L-aspartate + ATP = 4-phospho-L-aspartate + ADP [RHEA:23776]
Step 2 of 4: aspartate-semialdehyde dehydrogenase (EC 1.2.1.11). Genes: asd (SCL_1888, A0A1B4XHB3)
  L-aspartate 4-semialdehyde + phosphate + NADP(+) = 4-phospho-L-aspartate + NADPH + H(+) [RHEA:24284]
Step 3 of 4: 4-hydroxy-tetrahydrodipicolinate synthase (EC 4.3.3.7). Genes: dapA (SCL_0767, A0A1B4XE46)
  L-aspartate 4-semialdehyde + pyruvate = (2S,4S)-4-hydroxy-2,3,4,5-tetrahydrodipicolinate + H2O + H(+) [RHEA:34171]
Step 4 of 4: 4-hydroxy-tetrahydrodipicolinate reductase (EC 1.17.1.8). Genes: dapB (SCL_2085, A0A1B4XHU2)
  (S)-2,3,4,5-tetrahydrodipicolinate + NAD(+) + H2O = (2S,4S)-4-hydroxy-2,3,4,5-tetrahydrodipicolinate + NADH + H(+) [RHEA:35323]
  (S)-2,3,4,5-tetrahydrodipicolinate + NADP(+) + H2O = (2S,4S)-4-hydroxy-2,3,4,5-tetrahydrodipicolinate + NADPH + H(+) [RHEA:35331]

Sub-pathway: LL-2,6-diaminopimelate from (S)-tetrahydrodipicolinate (succinylase route)
Step 1 of 3: 2,3,4,5-tetrahydropyridine-2,6-dicarboxylate N-succinyltransferase (EC 2.3.1.117). Genes: dapD (SCL_1322, A0A1B4XFR2)
  (S)-2,3,4,5-tetrahydrodipicolinate + succinyl-CoA + H2O = (S)-2-succinylamino-6-oxoheptanedioate + CoA [RHEA:17325]
Step 3 of 3: succinyl-diaminopimelate desuccinylase (EC 3.5.1.18). Genes: dapE (SCL_1321, A0A1B4XFQ5)
  N-succinyl-(2S,6S)-2,6-diaminopimelate + H2O = (2S,6S)-2,6-diaminopimelate + succinate [RHEA:22608]

Sub-pathway: DL-2,6-diaminopimelate from LL-2,6-diaminopimelate
Step 1 of 1: diaminopimelate epimerase (EC 5.1.1.7). Genes: dapF (SCL_0666, A0A1B4XDX0)
  (2S,6S)-2,6-diaminopimelate = meso-2,6-diaminopimelate [RHEA:15393]

Sub-pathway: L-lysine from DL-2,6-diaminopimelate
Step 1 of 1: diaminopimelate decarboxylase (EC 4.1.1.20). Genes: lysA (SCL_0663, A0A1B4XDU8)
  meso-2,6-diaminopimelate + H(+) = L-lysine + CO2 [RHEA:15101]
